A KEGG organism pathway
Organism: Thioclava litoralis (Prokaryotes > Bacteria > Alphaproteobacteria > Thioclava)
Derived from the reference map by orthology, which does not show that the pathway is active here.
Only part of this genome's gene assignments is listed here.

Genes:
mraY (RPE78_01680): phospho-N-acetylmuramoyl-pentapeptide-transferase [K01000; EC 2.7.8.13]
alr (RPE78_00430): alanine racemase [K01775; EC 5.1.1.1]
murF (RPE78_01685): UDP-N-acetylmuramoyl-tripeptide--D-alanyl-D-alanine ligase [K01929; EC 6.3.2.10]

The pathway described above: Vancomycin resistance - Thioclava litoralis
KEGG pathway tlb01502
Class: Human Diseases > Drug resistance: antimicrobial

Vancomycin (VCM) is a glycopeptide antibiotic agent that inhibits the synthesis of peptidolgycan in the production of bacterial cell walls. It is active in most Gram-positive bacteria and acts by binding to the D-Ala-D-Ala C-terminus of pentapeptide, thus blocking the addition of subunits to the peptidoglycan backbone. The resistance to VCM was first described among enterococci in the late 1980s in Europe. Subsequently, vancomycin-resistant enteococci (VRE) have been observed in many countries. The genes encoding resistance are carried on plasmids that can tranfer themselves from cell to cell and on tranponsons that can jump from plamids to the chromosome. Up to now, at least six resistance operon types are characterized, namely VanA, VanB, VanC, VanD, VanE and VanG. The VanA and VanB operons are detected on plasmids or in the chromosome, whereas the rest are found in the chromosome. In addition, Streptomyces, which is non-pathogenic, non-glycopeptide-producing actinomycete, also shows high-level resistance to VCM. In Streptomyces, novel genes (vanK and vanJ) are characterized with no counterparts found in the resistance clusters of pathogenic bacteria. The expression of vancomycin resistance pathway is induced by the VanS-VanR two component system, and D-Ala-D-Lac or D-Ala-D-Ser dipsipeptides are formed in place of D-Ala-D-Ala dipeptide. Thus, VCM cannot bind to pentadepsipeptide[D-Lac] or pentadepsipeptide[D-Ser]. The D-Ala-D-Lac variation shows high levels of resistance to VCM, especially in VanA type, wheras the D-Ala-D-Ser variation shows low levels of resistance. The modified pepidoglycan can interact with cross-linking enzymes (PBPs), thus cell wall is successfully formed.
